# Enzyme classification > EC_3 hydrolases > EC_3.6 hydrolase acting on acid anhydride

Organism: Physcomitrium patens
Source: MapMan bin assignment (PLAZA 5.0)

Genes assigned to this bin (26):
- Pp3c21_9651
- LOC112273613 (putative apyrase 2)
- LOC112279975 (14 kDa zinc-binding protein)
- LOC112292178 (katanin p60 ATPase-containing subunit A1)
- LOC112291404 (uncharacterized LOC112291404)
- LOC112293894 (putative apyrase 7)
- LOC112275203 (ATPase GET3B)
- LOC112293084 (inosine triphosphate pyrophosphatase)
- LOC112295491 (uncharacterized LOC112295491)
- LOC112287641 (uncharacterized LOC112287641)
- LOC112286416 (uncharacterized LOC112286416)
- Pp3c21_9650
- LOC112288866 (uncharacterized LOC112288866)
- LOC112292825 (uncharacterized LOC112292825)
- LOC112279173 (14 kDa zinc-binding protein)
- LOC141044321 (manganese-dependent ADP-ribose/CDP-alcohol diphosphatase-like)
- LOC112291451 (uncharacterized LOC112291451)
- LOC112282509 (putative apyrase 2)
- LOC141044325 (putative apyrase 7)
- LOC112276123 (putative apyrase 2)
- LOC112277610 (putative apyrase 7)
- LOC112276109 (manganese-dependent ADP-ribose/CDP-alcohol diphosphatase)
- LOC112279318 (nudix hydrolase 19, chloroplastic)
- Pp3c4_3210
- LOC112278996 (manganese-dependent ADP-ribose/CDP-alcohol diphosphatase-like)
- LOC112296077 (ATPase GET3B)

Identifier: 50.3.6
Parent bin: Enzyme classification > EC_3 hydrolases
